One subsystem of 1307414.3 (emmamglass/ProbioticsAndWomensHealth), a genome-scale metabolic model of Vibrio injensis: 10 reactions and 10 genes.
The model file names no subsystems; reactions are grouped by the subsystem or pathway that their identifiers have in BiGG, VMH, KEGG or MetaCyc, so a group may be only a fragment of its pathway.
Gene identifiers with a prefix, such as sacd:HS1genome_1653, appear to be sequence matches in KEGG and can belong to other species.

reaction | equation | compartment | EC | gene rule | PMID
4-epimerase | UDP-glucose <-> UDP-galactose | cytosol | 5.1.3.2 | sacd:HS1genome_1653 or vcx:VAA049_2189 or rop:ROP_22750 or sbs:Sbal117_3016 | -
Protein-N(Pai)-Phosphohistidine:D-Galactosamine N(Pai)-Phosphotransferase | D-Chondrosamine + Protein N-pros-phosphohistidine <-> D-Galactosamine 6-phosphate + Protein histidine | cytosol | 2.7.1.69 | ppe:PEPE_0171 | -
Sucrose Alpha-Glucohydrolase | Sucrose + H2O <-> D-Fructose + ALPHA-D-GLUCOSE | cytosol | 3.2.1.10, 3.2.1.20, 3.2.1.26 | vct:JV59_16790 or kpj:N559_3834 or vfl:AL536_11605 | -
Stachyose Fructohydrolase | Stachyose + H2O <-> Manninotriose + D-Fructose | cytosol | 3.2.1.26 | kpj:N559_3834 or vfl:AL536_11605 | -
Raffinose Fructohydrolase | Melitose + H2O <-> Melibiose + D-Fructose | cytosol | 3.2.1.26 | kpj:N559_3834 or vfl:AL536_11605 | -
Lactose galactohydrolase | beta-Lactose + H2O <-> beta D-Galactose + ALPHA-D-GLUCOSE | cytosol | 3.2.1.108 | kpnk:BN49_2708 | -
CTP:D-Tagatose 6-phosphate 1-phosphotransferase | D-Tagatose 6-phosphate + CTP <-> D-Tagatose 1,6-biphosphate + H+ + CDP | cytosol | 2.7.1.11 | vfu:vfu_A00576 | -
ITP:D-Tagatose 6-phosphate 1-phosphotransferase | ITP + D-Tagatose 6-phosphate <-> H+ + IDP + D-Tagatose 1,6-biphosphate | cytosol | 2.7.1.11 | vfu:vfu_A00576 | -
UTP:D-Tagatose 6-phosphate 1-phosphotransferase | UTP + D-Tagatose 6-phosphate <-> UDP + H+ + D-Tagatose 1,6-biphosphate | cytosol | 2.7.1.11 | vfu:vfu_A00576 | -
ATP:D-tagatose-6-phosphate 1-phosphotransferase | ATP + D-Tagatose 6-phosphate <-> ADP + H+ + D-Tagatose 1,6-biphosphate | cytosol | 2.7.1.11, 2.7.1.144, 2.7.1.56 | vfu:vfu_A00576 | -

Genes: sacd:HS1genome_1653, vcx:VAA049_2189, rop:ROP_22750, sbs:Sbal117_3016, ppe:PEPE_0171, vct:JV59_16790, kpj:N559_3834, vfl:AL536_11605, vfu:vfu_A00576, kpnk:BN49_2708

Subsystem: Galactose metabolism